# Novobiocin biosynthesis - Planctopirus ephydatiae
KEGG pathway peh00401
Organism: Planctopirus ephydatiae (Prokaryotes > Bacteria > Planctomycetota > Planctopirus)
Genes are placed on KEGG's reference pathway by orthology. The organism may not use every step.
Class: Metabolism > Biosynthesis of other secondary metabolites

[Reactions]
* L-Tyrosine <=> 3-(4-Hydroxyphenyl)pyruvate. L-Tyrosine + 2-Oxoglutarate <=> 3-(4-Hydroxyphenyl)pyruvate + L-Glutamate (R00734, EC 2.6.1.1, 2.6.1.9). Catalysed by aspartate aminotransferase: Spb1_09030; histidinol-phosphate aminotransferase: hisC (Spb1_00050).
* Prephenate => 3-(4-Hydroxyphenyl)pyruvate. Prephenate + NAD+ <=> 3-(4-Hydroxyphenyl)pyruvate + CO2 + NADH + H+ (R01728, EC 1.3.1.12). Catalysed by prephenate dehydrogenase: Spb1_26730.

[Compounds on the reference map, across all species]
L-Tyrosine; L-Proline; Prephenate; 3-(4-Hydroxyphenyl)pyruvate; Coumermycin A1; Novobiocin; Clorobiocin; 3-Dimethylallyl-4-hydroxyphenylpyruvate; 3-Dimethylallyl-4-hydroxymandelic acid; 3-Dimethylallyl-4-hydroxybenzoate; 3-Dimethylallyl-4-hydroxybenzaldehyde; 3-Dimethylallyl-beta-hydroxy-L-tyrosyl-[pcp]; L-Tyrosyl-[pcp]; beta-Hydroxy-L-tyrosyl-[pcp]; beta-Keto-L-tyrosyl-[pcp]; 2-Hydroxy-beta-keto-L-tyrosyl-[pcp]; 3-Amino-4,7-dihydroxycoumarin; 3-Amino-4,7-dihydroxy-8-chlorocoumarin; L-Prolyl-[pcp]; Chlorobiocic acid; Novclobiocin 105; Novclobiocin 104; Novobiocic acid; Demethyldecarbamoylnovobiocin; Decarbamoylnovobiocin; 3-Methylpyrrole-2,4-dicarboxylic acid; Coumermic acid; Coumermycin D; dTDP-5-dimethyl-L-lyxose; Pyrrole-2-carbonyl-[pcp]; 8-Demethylnovobiocic acid; 5-[[(4,7-Dihydroxy-2-oxo-2H-1-benzopyran-3-yl)amino]carbonyl]-4-methyl-1H-pyrrole-3-carboxylate

[Related pathways]
* Arginine and proline metabolism; Phenylalanine, tyrosine and tryptophan biosynthesis; Polyketide sugar unit biosynthesis
